L-valine degradation in Qipengyuania pelagi

Class: Amino-acid degradation. Proteins placed by automatic annotation (unreviewed entries).

Member: 3-hydroxyisobutyrate dehydrogenase (EC 1.1.1.31). Genes: mmsB (GRI47_08850, A0A844Y7B0)
  3-hydroxy-2-methylpropanoate + NAD(+) = 2-methyl-3-oxopropanoate + NADH + H(+) [RHEA:17681]
